# Photosynthesis > photophosphorylation > photosystem II > repair and reassembly cycle > repair factor (PPL1)

Organism: Oryza brachyantha
Source: MapMan bin assignment (PLAZA 5.0)

Genes assigned to this bin (1):
- LOC102715278 (psbP-like protein 1, chloroplastic)

Identifier: 1.1.1.4.4
Parent bin: Photosynthesis > photophosphorylation > photosystem II > repair and reassembly cycle
